# hormone metabolism > ethylene > synthesis-degradation

Organism: Eucalyptus grandis
Source: MapMan bin assignment (MapMan 3, Phytozome 201)

Genes assigned to this bin (1):
- 1-aminocyclopropanecarboxylate

Identifier: 17.5.1.1001
Parent bin: hormone metabolism > ethylene > synthesis-degradation
